Nitrate reduction (assimilation) in Halothiobacillus diazotrophicus

Class: Nitrogen metabolism. Proteins placed by automatic annotation (unreviewed entries).

Other members. Genes: A9404_00180 (A0A191ZDR3)
